(S)-allantoin degradation in Colletotrichum fructicola Nara gc5

Class: Nitrogen metabolism. Proteins placed by automatic annotation (unreviewed entries).

Sub-pathway: allantoate from (S)-allantoin
Step 1 of 1: allantoinase (EC 3.5.2.5). Genes: DAL1-0 (CGGC5_v009864, L2FX79)
  (S)-allantoin + H2O = allantoate + H(+) [RHEA:17029]
